Organism: Zoysia japonica ssp. nagirizaki
Source: MapMan bin assignment (PLAZA 5.0)

Large subunit (1):
Zjn_sc00021.1.g01460.1.sm.mkhc

Small subunit (2):
Zjn_sc00022.1.g03770.1.sm.mkhc, Zjn_sc00007.1.g07260.1.am.mkhc

MapMan bin: Amino acid metabolism > biosynthesis > glutamate family > glutamate-derived amino acids > arginine > carbamoyl phosphate synthetase heterodimer
Identifier: 4.1.1.1.2.1
Parent bin: Amino acid metabolism > biosynthesis > glutamate family > glutamate-derived amino acids > arginine
Child terms with annotated genes: Amino acid metabolism > biosynthesis > glutamate family > glutamate-derived amino acids > arginine > carbamoyl phosphate synthetase heterodimer > large subunit (1); Amino acid metabolism > biosynthesis > glutamate family > glutamate-derived amino acids > arginine > carbamoyl phosphate synthetase heterodimer > small subunit (2)
